Pentose phosphate pathway in Ornithobacterium rhinotracheale DSM 15997

Class: Carbohydrate degradation. Proteins placed by automatic annotation (unreviewed entries).

Sub-pathway: D-glyceraldehyde 3-phosphate and beta-D-fructose 6-phosphate from D-ribose 5-phosphate and D-xylulose 5-phosphate (non-oxidative stage)
Step 2 of 3: transaldolase (EC 2.2.1.2). Genes: tal (Ornrh_0066, I3ZX62)
  D-sedoheptulose 7-phosphate + D-glyceraldehyde 3-phosphate = D-erythrose 4-phosphate + beta-D-fructose 6-phosphate [RHEA:17053]
